Anaplerotic Reactions in Ferrithrix thermotolerans DSM 19514
Subsystem of EMBL GEMs Ferrithrix thermotolerans DSM 19514, a genome-scale metabolic model of Ferrithrix thermotolerans DSM 19514. It holds 5 reactions and 5 genes.
The model file names no subsystems; reactions are grouped by the subsystem or pathway that their identifiers have in BiGG, VMH, KEGG or MetaCyc, so a group may be only a fragment of its pathway.

1. Malate synthase (MALS), EC 2.3.3.9
   Acetyl-CoA + Glyoxylate + H2O -> CoA + H+ + L-Malate  (cytosol)
   Genes: WP_072787803.1

2. Malic enzyme (NADP) (ME2), EC 1.1.1.40
   L-Malate + NADP+ -> CO2 + NADPH + Pyruvate  (cytosol)
   Genes: WP_072788890.1

3. Inorganic diphosphatase (PPA), EC 3.6.1.1
   H2O + Diphosphate -> H+ + 2 Phosphate  (cytosol)
   Genes: WP_072787975.1 or WP_072792170.1

4. Inorganic triphosphatase (PPA2), EC 3.6.1.25
   H2O + Inorganic triphosphate -> H+ + Phosphate + Diphosphate  (cytosol)
   Genes: WP_072787975.1

5. Phosphoenolpyruvate carboxykinase (PPCK), EC 4.1.1.49
   ATP + Oxaloacetate -> ADP + CO2 + Phosphoenolpyruvate  (cytosol)
   Genes: WP_072790680.1